MapMan bin: External stimuli response > virus > virus infection > susceptibility factor (EXA1)
Species: Oryza sativa Japonica Group
Database: MapMan bin assignment (MapMan store resource 541)
Identifier: 26.11.3.1
Parent bin: External stimuli response > virus > virus infection

Genes assigned to this bin (1):
- LOC4342361 (protein ESSENTIAL FOR POTEXVIRUS ACCUMULATION 1)
